Monoterpenoid biosynthesis in Pandoraea fibrosis
Subsystem of 1891094.4 (emmamglass/ProbioticsAndWomensHealth), a genome-scale metabolic model of Pandoraea fibrosis. It holds 7 reactions and 2 genes.
The model file names no subsystems; reactions are grouped by the subsystem or pathway that their identifiers have in BiGG, VMH, KEGG or MetaCyc, so a group may be only a fragment of its pathway.
Identifiers like pla:Plav_0029 are KEGG genes, often of other species, which seem to stand in for this genome's matching genes.

reaction | equation | compartment | EC | gene rule | PMID
rxn01786_c: (-)-Limonene,NADPH:oxygen oxidoreductase (6-hydroxylating) | Limonene + NADPH + O2 + H+ → (-)-trans-Carveol + H2O + NADP | cytosol | 1.14.13.48 | ag:AAC25032 | -
rxn19263_c: Carveol Dehydrogenase | NADP + (-)-trans-Carveol ⇌ Carvol + NADPH + H+ | cytosol | 1.1.1.243 | ag:AAC25032 | -
rxn01788_c: (-)-Limonene,NADPH:oxygen oxidoreductase (7-hydroxylating) | NADPH + O2 + H+ + Limonene → Perillyl alcohol + H2O + NADP | cytosol | 1.14.13.49 | ag:AAC25032 | -
rxn16760_c: (+)-linalool,NADH:oxygen oxidoreductase (8-hydroxylating) | (+)-Linalool + NADH + O2 + H+ → (E)-3,7-Dimethylocta-1,6-diene-3,8-diol + H2O + NAD | cytosol | 1.14.13.151 | pla:Plav_0029 | -
rxn16762_c: 8-hydroxylinalool,NADH:oxygen 8-oxidoreductase | NADH + O2 + H+ + (E)-3,7-Dimethylocta-1,6-diene-3,8-diol → (2E)-6-hydroxy-2,6-dimethylocta-2,7-dienal + 2 H2O + NAD | cytosol | 1.14.13.-, 1.14.13.151 | pla:Plav_0029 | -
rxn16761_c: (-)-linalool,NADH:oxygen oxidoreductase (8-hydroxylating) | (-)-3,7-dimethyl-1,6-octadien-3-ol + NADH + O2 + H+ → H2O + NAD + (E)-3,7-Dimethylocta-1,6-diene-3,8-diol | cytosol | 1.14.13.151 | pla:Plav_0029 | -
rxn01467_c: Geranyl-Diphosphate Diphosphate-Lyase [Cyclizing, (-)-Endo-Fenchol-Forming] | H2O + Geranyldiphosphate ⇌ Fenchyl alcohol + PPi + H+ | cytosol | 4.2.3.10 | - | -

Genes: ag:AAC25032, pla:Plav_0029